Organism: Agrilutibacter terrestris. Proteins placed by automatic annotation (unreviewed entries).

Sub-pathway: L-seryl-tRNA(Sec) from L-serine and tRNA(Sec)
Step 1 of 1: serine--tRNA ligase (EC 6.1.1.11). Genes: serS (H8B22_14320, A0A7H0FX53)
  tRNA(Sec) + L-serine + ATP = L-seryl-tRNA(Sec) + AMP + diphosphate + H(+) [RHEA:42580]
  tRNA(Ser) + L-serine + ATP = L-seryl-tRNA(Ser) + AMP + diphosphate + H(+) [RHEA:12292]

Pathway: selenocysteinyl-tRNA(Sec) biosynthesis (aminoacyl-trna biosynthesis) in Agrilutibacter terrestris.
